A KEGG organism pathway
Organism: Natrinema sp. J7-2 (Prokaryotes > Archaea > Methanobacteriota > Natrinema)
Derived from the reference map by orthology, which does not show that the pathway is active here.
Only part of this genome's gene assignments is listed here.

Reactions:
- UDP-glucose => UDP-glucuronate. UDP-glucose + H2O + 2 NAD+ <=> UDP-glucuronate + 2 NADH + 2 H+ (R00286, EC 1.1.1.22). Catalysed by UDPglucose 6-dehydrogenase: NJ7G_1732.
- D-Glucuronolactone <=> D-Glucarate. D-Glucuronolactone + NAD+ + 2 H2O <=> D-Glucarate + NADH + H+ (R02957, EC 1.2.1.3). Catalysed by aldehyde dehydrogenase (NAD+): NJ7G_0204, NJ7G_1123, NJ7G_1141, NJ7G_1947.
- 2,5-Dioxopentanoate <=> 2-Oxoglutarate. 2,5-Dioxopentanoate + NADP+ + H2O <=> 2-Oxoglutarate + NADPH + H+ (R00264, EC 1.2.1.26, 1.2.1.3). Catalysed by aldehyde dehydrogenase (NAD+): NJ7G_0204, NJ7G_1123, NJ7G_1141, NJ7G_1947; 2,5-dioxopentanoate dehydrogenase: NJ7G_1012.
- L-Arabinose <=> L-Arabinono-1,4-lactone. L-Arabinose + NAD+ <=> L-Arabinono-1,4-lactone + NADH + H+ (R01757, EC 1.1.1.376). Catalysed by L-arabinose 1-dehydrogenase [NAD(P)+]: NJ7G_1323.
- L-Arabinose <=> L-Arabinono-1,4-lactone. L-Arabinose + NADP+ <=> L-Arabinono-1,4-lactone + NADPH + H+ (R10787, EC 1.1.1.376). Catalysed by L-arabinose 1-dehydrogenase [NAD(P)+]: NJ7G_1323.

The pathway described above: Ascorbate and aldarate metabolism - Natrinema sp. J7-2
KEGG pathway nat00053
Class: Metabolism > Carbohydrate metabolism
